Organism: Spirodela polyrhiza
Source: MapMan bin assignment (MapMan store resource 545)

Holliday junction cleavage heterodimer (2):
spipo25g0010700, spipo6g0006300

MapMan bin: Cell division > meiotic recombination > meiotic crossover > class II interference-insensitive crossover pathway > MUS81-dependent pathway
Identifier: 13.3.5.2.1
Parent bin: Cell division > meiotic recombination > meiotic crossover > class II interference-insensitive crossover pathway
Child terms with annotated genes: Cell division > meiotic recombination > meiotic crossover > class II interference-insensitive crossover pathway > MUS81-dependent pathway > MUS81-EME1 Holliday junction cleavage heterodimer (2)
